Organism: Brachyspira pilosicoli B2904
Category: Metabolite Pathway / Metabolic
Propagated by homology from SMP0002096

## Description
The most common pathway for methylglyoxal detoxification is the glyoxalase system, which is composed of two enzymes that together convert methylglyoxal to (R)-lactate in the presence of glutathione. However, in E. coli, a single enzyme, glyoxalase III, catalyzes this conversion in a single step without involvement of glutathione. Activity of glyoxalase III increases at the transition to stationary phase and expression is dependent on RpoS, suggesting that this pathway may be important during stationary phase. (EcoCyc)

## Genes in the diagram
thiJ

## Compounds and other labels in the diagram
Acetyl-CoA; an ubiquinol ; D-Lactic acid; Hydrogen Ion; L-Threonine; Protein; Pyruvaldehyde; Pyruvate; Pyruvic acid; ubiquinone; Water

Pathway: Methylglyoxal Degradation II (SMP0532925)